CTP biosynthesis via de novo pathway in Streptomyces kanasensis

Class: Pyrimidine metabolism. Proteins placed by automatic annotation (unreviewed entries).

Sub-pathway: UDP from UMP (UMPK route)
Step 1 of 1: UMP kinase (EC 2.7.4.22). Genes: pyrH (ATE80_22130, A0A100Y307)
  UMP + ATP = UDP + ADP [RHEA:24400]

Sub-pathway: CTP from UDP
Step 2 of 2: CTP synthase (glutamine hydrolyzing) (EC 6.3.4.2). Genes: pyrG (ATE80_24400, A0A117IUU4)
  UTP + L-glutamine + ATP + H2O = CTP + L-glutamate + ADP + phosphate + 2 H(+) [RHEA:26426]
  UTP + NH4(+) + ATP = CTP + ADP + phosphate + 2 H(+) [RHEA:16597]
  L-glutamine + H2O = L-glutamate + NH4(+) [RHEA:15889]
